Target: Lpxn
Organism: Rattus norvegicus (translated from human by orthology)
Evidence: text mining, prediction, high-throughput screens or automatic expansion of pathway diagrams; not curated as such by hand
Identifier: A0A8I5Y5Q9

Text-mined or predicted regulation:
1. Fyn acts on Lpxn [NetworKIN; PMID 17570479]
2. Igf1r (Insulin-like growth factor 1 receptor) acts on Lpxn [NetworKIN; PMID 17570479]
3. Transcription factors without a cited paper, each regulates transcription of Lpxn: A0A8I5ZMQ8, Esr1, Ets1, Foxp1, Gata2, Tal1, Tp53 [PAZAR, DoRothEA confidence D]; A6JMJ5 [HOCOMOCO, JASPAR, ReMap, DoRothEA confidence C]; Bach2, Prox1 [ReMap, DoRothEA confidence D]; Bcl11a, Nfkb1 [ENCODE-proximal]; Fos [HOCOMOCO, PAZAR, DoRothEA confidence C]; Spi1 [ENCODE-proximal, HOCOMOCO, PAZAR, DoRothEA confidence C]